Pyridoxal 5'-phosphate salvage in Idiomarina ramblicola

Class: Cofactor metabolism. Proteins placed by automatic annotation (unreviewed entries).

Sub-pathway: pyridoxal 5'-phosphate from pyridoxine 5'-phosphate
Step 1 of 1: pyridoxal 5'-phosphate synthase (EC 1.4.3.5). Genes: pdxH (CWI78_03695, A0A432Z1A6)
  pyridoxine 5'-phosphate + O2 = pyridoxal 5'-phosphate + H2O2 [RHEA:15149]
  pyridoxamine 5'-phosphate + O2 + H2O = pyridoxal 5'-phosphate + H2O2 + NH4(+) [RHEA:15817]
